N(7)-methylguanine-tRNA biosynthesis in Cysteiniphilum litorale

Class: tRNA modification. Proteins placed by automatic annotation (unreviewed entries).

Member: tRNA (guanine(46)-N(7))-methyltransferase (EC 2.1.1.33). Genes: trmB (GCM10010995_23800, A0A8J3E987)
  guanosine(46) in tRNA + S-adenosyl-L-methionine = N(7)-methylguanosine(46) in tRNA + S-adenosyl-L-homocysteine [RHEA:42708]
